glutathione-glutaredoxin redox reactions

Organism: Brassica oleracea var. oleracea
Source: Boleracea_oleraceaCyc enzyme list, placed on PMN pathways by enzyme name (computationally predicted pathway/genome database)

Identifier: GLUT-REDOX-PWY
Pathway class: Reductant Biosynthesis
Evidence in the reference record: experimental

Summary (from the reference record of this pathway):
General background Thiols play several major roles in the cell; they help maintain the redox balance, keep a reduced environment, fight reactive oxygen and nitrogen species, and they are involved in the detoxification of many other toxins and stress-inducing factors (see glutathione-mediated detoxification ). In most organisms, the major thiol is the tripeptide glutathione (γ-Glu-Cys-Gly, known as GSH). Most of the glutathione pool is kept in its reduced form. For example, in E. coli, the ratio of reduced to oxidized glutathione is 200:1[PMID 11544348]. The functionality of GSH largely depends on its being in a reduced form. About this pathway Oxidative damage to proteins often results in the formation of mixed disulfides within the polypetides. A primary defense against this damage is mediated by the action of GSH-dependent thiol-disulfide oxidoreductases, also called thioltransferases and best known as glutaredoxins (Grx). These proteins reduce the protein disulfide groups back to their native form [PMID 9571241]. Functional glutaredoxins have been identified in poplar. In vitro assays have confirmed the ability of at least one poplar Grx to can transfer electrons to selected enzymes [PMID 12626113] and GSH and glutathione reductase are added to these reactions to maintain a pool of reduced glutaredoxin [PMID 14675753]. The glutaredoxins, which are oxidized during this process, are reduced back to active form with electrons that are donated by reduced GSH molecules. In this reaction, two molecules of the reduced form GSH are oxidized, condensing into the single molecule glutathione disulfide. The disulfide is reduced back into two individual GSH molecules by the action of the enzyme glutathione reductase. Protein structure determination experiments provide evidence that poplar Grx binds to GSH [PMID 12777768, 17460036]. Another redox cycle involving glutathione, which is found in eukaryotic organisms, is described in glutathione-peroxide redox reactions.

Reactions in order:
1. 2 glutathione + an oxidized glutaredoxin => glutathione disulfide + a reduced glutaredoxin (EC 1.8.4; PRODISULFREDUCT-A-RXN; spontaneous)
2. a protein with a disulfide bond + a reduced glutaredoxin => a protein with reduced L-cysteine residues + an oxidized glutaredoxin (EC 1.8.4; RXN0-7271)
   enzyme: glutaredoxin, encoded by Bo3g003900, Bo1g139750, Bo01243s020

Genes (3): Bo3g003900, Bo1g139750, Bo01243s020
